Organism: Oropetium thomaeum
Source: MapMan bin assignment (PLAZA 5.0)

Genes assigned to this bin (5):
Ot_Chr1_g02768, Ot_Chr1_g19947, Ot_Chr1_gn30495, Ot_Chr6_g12058, Ot_Chr9_g26910

MapMan bin: Cell wall organisation > cutin and suberin > cutin polyester biosynthesis > cutin synthase (CD)
Identifier: 21.9.5.2
Parent bin: Cell wall organisation > cutin and suberin > cutin polyester biosynthesis
